# Pyruvate metabolism - Aquirufa lenticrescens
KEGG pathway alen00620
Organism: Aquirufa lenticrescens (Prokaryotes > Bacteria > Bacteroidota > Aquirufa)
Genes are placed on KEGG's reference pathway by orthology. The organism may not use every step.
Class: Metabolism > Carbohydrate metabolism

[Pyruvate oxidation, pyruvate => acetyl-CoA (module M00307, complete in this genome)]
(1) Pyruvate + Thiamin diphosphate => 2-(alpha-Hydroxyethyl)thiamine diphosphate. Pyruvate + Thiamin diphosphate <=> 2-(alpha-Hydroxyethyl)thiamine diphosphate + CO2 (R00014, EC 1.2.4.1). Catalysed by pyruvate dehydrogenase E1 component subunit alpha: pdhA (G9X62_04750); pyruvate dehydrogenase E1 component subunit beta: G9X62_03485.
(2) 2-(alpha-Hydroxyethyl)thiamine diphosphate + Enzyme N6-(lipoyl)lysine <=> [Dihydrolipoyllysine-residue acetyltransferase] S-acetyldihydrolipoyllysine + Thiamin diphosphate (R03270, EC 1.2.4.1). Catalysed by pyruvate dehydrogenase E1 component subunit alpha: pdhA; pyruvate dehydrogenase E1 component subunit beta: G9X62_03485.
(3) [Dihydrolipoyllysine-residue acetyltransferase] S-acetyldihydrolipoyllysine <=> Acetyl-CoA + Enzyme N6-(dihydrolipoyl)lysine. Acetyl-CoA + Enzyme N6-(dihydrolipoyl)lysine <=> CoA + [Dihydrolipoyllysine-residue acetyltransferase] S-acetyldihydrolipoyllysine (R02569, EC 2.3.1.12). Catalysed by pyruvate dehydrogenase E2 component (dihydrolipoyllysine-residue acetyltransferase): G9X62_10700.
Alternative to steps 1-3: Pyruvate => Acetyl-CoA. Pyruvate + CoA + NAD+ <=> Acetyl-CoA + CO2 + NADH + H+ (R00209, EC 1.2.1.104). Catalysed by pyruvate dehydrogenase E1 component subunit alpha: pdhA; pyruvate dehydrogenase E1 component subunit beta: G9X62_03485; dihydrolipoyl dehydrogenase: lpdA (G9X62_07225), lpdA (G9X62_08775); pyruvate dehydrogenase E2 component (dihydrolipoyllysine-residue acetyltransferase): G9X62_10700.
(4) Enzyme N6-(dihydrolipoyl)lysine <=> Enzyme N6-(lipoyl)lysine. Enzyme N6-(dihydrolipoyl)lysine + NAD+ <=> Enzyme N6-(lipoyl)lysine + NADH + H+ (R07618, EC 1.8.1.4). Catalysed by dihydrolipoyl dehydrogenase: lpdA.

[Further reactions]
(S)-Malate <=> Pyruvate + CO2. (S)-Malate + NADP+ <=> Pyruvate + CO2 + NADPH + H+ (R00216, EC 1.1.1.40). Catalysed by malate dehydrogenase (oxaloacetate-decarboxylating)(NADP+): G9X62_00565.
Oxaloacetate <=> (S)-Malate. (S)-Malate + NAD+ <=> Oxaloacetate + NADH + H+ (R00342, EC 1.1.1.37). Catalysed by malate dehydrogenase: mdh (G9X62_11105).
Phosphoenolpyruvate => Pyruvate. ATP + Pyruvate <=> ADP + Phosphoenolpyruvate (R00200, EC 2.7.1.40). Catalysed by pyruvate kinase: pyk (G9X62_07860).
Acetate <=> Acetyl adenylate. ATP + Acetate <=> Diphosphate + Acetyl adenylate (R00316, EC 6.2.1.1). Catalysed by acetyl-CoA synthetase: acs (G9X62_08905).
Acetyl adenylate <=> Acetyl-CoA. Acetyl adenylate + CoA <=> AMP + Acetyl-CoA (R00236, EC 6.2.1.1). Catalysed by acetyl-CoA synthetase: acs.
Pyruvate => Oxaloacetate. ATP + Pyruvate + HCO3- <=> ADP + Orthophosphate + Oxaloacetate (R00344, EC 6.4.1.1). Catalysed by pyruvate carboxylase: G9X62_09025.
Acetyl-CoA => Malonyl-CoA. ATP + Acetyl-CoA + HCO3- <=> ADP + Orthophosphate + Malonyl-CoA (R00742, EC 6.4.1.2). Catalysed by acetyl-CoA carboxylase, biotin carboxylase subunit: accC (G9X62_02365); acetyl-CoA carboxylase carboxyl transferase subunit alpha: G9X62_10795; acetyl-CoA carboxylase carboxyl transferase subunit beta: G9X62_02225; acetyl-CoA carboxylase biotin carboxyl carrier protein: accB (G9X62_02370).
Acetyl-CoA => alpha-Isopropylmalate. alpha-Isopropylmalate + CoA <=> Acetyl-CoA + 3-Methyl-2-oxobutanoic acid + H2O (R01213, EC 2.3.3.13). Catalysed by 2-isopropylmalate synthase: G9X62_07780.
Phosphoenolpyruvate => Pyruvate. Nucleoside triphosphate + Pyruvate <=> NDP + Phosphoenolpyruvate (R02320, EC 2.7.1.40). Catalysed by pyruvate kinase: pyk.
(S)-Malate <=> Fumarate. (S)-Malate <=> Fumarate + H2O (R01082, EC 4.2.1.2). Catalysed by fumarate hydratase, class II: fumC (G9X62_00880).
Ethanol <=> Acetaldehyde. Ethanol + NADP+ <=> Acetaldehyde + NADPH + H+ (R00746, EC 1.1.1.2). Catalysed by alcohol dehydrogenase (NADP+): G9X62_05390.
Acetaldehyde <=> Acetate. Acetaldehyde + NAD+ + H2O <=> Acetate + NADH + H+ (R00710, EC 1.2.1.3). Catalysed by aldehyde dehydrogenase (NAD+): G9X62_10160.

[Compounds on the reference map, across all species]
Pyruvate; Acetyl-CoA; Acetate; Oxaloacetate; Succinate; Formate; Thiamin diphosphate; Phosphoenolpyruvate; Malonyl-CoA; Acetaldehyde; Fumarate; (S)-Malate; (S)-Lactate; Acetyl phosphate; (R)-Lactate; Acetoacetyl-CoA; (S)-Lactaldehyde; Ethanol; Methylglyoxal; (R)-Lactaldehyde; (R)-2-Hydroxybutane-1,2,4-tricarboxylate; (R)-2-Ethylmalate; alpha-Isopropylmalate; Acetylenedicarboxylate; (R)-S-Lactoylglutathione; 2-Hydroxyethylenedicarboxylate; 2-(alpha-Hydroxyethyl)thiamine diphosphate; Acetyl adenylate; 2-Propylmalate; Enzyme N6-(lipoyl)lysine; Enzyme N6-(dihydrolipoyl)lysine; [Dihydrolipoyllysine-residue acetyltransferase] S-acetyldihydrolipoyllysine

[Modules complete in this genome]
Pyruvate oxidation, pyruvate => acetyl-CoA (M00307)

[Related pathways]
Glycolysis / Gluconeogenesis; Citrate cycle (TCA cycle); Fatty acid biosynthesis; Alanine, aspartate and glutamate metabolism; Glycine, serine and threonine metabolism; Valine, leucine and isoleucine biosynthesis; Lysine biosynthesis; Glyoxylate and dicarboxylate metabolism; Propanoate metabolism; Butanoate metabolism; Nicotinate and nicotinamide metabolism
